Lipoic acid metabolism - Halopseudomonas sp. SMJS2
KEGG pathway hasm00785
Organism: Halopseudomonas sp. SMJS2 (Prokaryotes > Bacteria > other Gammaproteobacteria > Halopseudomonas)
The steps and any description are KEGG's general ones. This genome's genes are matched to them by orthology.
Class: Metabolism > Metabolism of cofactors and vitamins

[Glycine cleavage system (module M00621, partly present)]
1. Glycine + Lipoylprotein <=> [Protein]-S8-aminomethyldihydrolipoyllysine + CO2 (R03425, EC 1.4.4.2). Catalysed by glycine cleavage system P protein (glycine dehydrogenase): gcvP (QAO71_14105).
2. [Protein]-S8-aminomethyldihydrolipoyllysine + Tetrahydrofolate <=> Dihydrolipoylprotein + 5,10-Methylenetetrahydrofolate + Ammonia. Reaction R04125. No gene is listed for this step.
3. Dihydrolipoylprotein <=> Lipoylprotein. Dihydrolipoylprotein + NAD+ <=> Lipoylprotein + NADH + H+ (R03815, EC 1.8.1.4). Catalysed by dihydrolipoyl dehydrogenase: lpdA (QAO71_06485).
4. From the substrate of step 2: Glycine + Tetrahydrofolate => Ammonia + 5,10-Methylenetetrahydrofolate. Glycine + Tetrahydrofolate + NAD+ <=> 5,10-Methylenetetrahydrofolate + Ammonia + CO2 + NADH + H+ (R01221, EC 1.4.1.27). Catalysed by glycine cleavage system P protein (glycine dehydrogenase): gcvP; dihydrolipoyl dehydrogenase: lpdA.

[Lipoic acid biosynthesis, plants and bacteria, octanoyl-ACP => dihydrolipoyl-E2/H (module M00881, partly present)]
1. Octanoyl-[acp] => [Lipoyl-carrier protein E2]-N6-octanoyl-L-lysine. Reaction R12427. No gene is listed for this step.
2. [Lipoyl-carrier protein E2]-N6-octanoyl-L-lysine => Enzyme N6-(dihydrolipoyl)lysine. [Lipoyl-carrier protein E2]-N6-octanoyl-L-lysine + [Fe-S] cluster scaffold protein carrying a [4Fe-4S]2+ cluster + 2 S-Adenosyl-L-methionine + 2 Reduced [2Fe-2S] ferredoxin + 8 H+ <=> Enzyme N6-(dihydrolipoyl)lysine + [Fe-S] cluster scaffold protein + 2 Hydrogen sulfide + 4 Fe2+ + 2 L-Methionine + 2 5'-Deoxyadenosine + 2 Oxidized [2Fe-2S] ferredoxin (R12423, EC 2.8.1.8). Catalysed by lipoyl synthase: lipA (QAO71_05370).
3. From the substrate of step 1: Octanoyl-[acp] => [Glycine cleavage system H]-N6-octanoyl-L-lysine. Reaction R12428. No gene is listed for this step.
4. [Glycine cleavage system H]-N6-octanoyl-L-lysine => Dihydrolipoylprotein. [Glycine cleavage system H]-N6-octanoyl-L-lysine + [Fe-S] cluster scaffold protein carrying a [4Fe-4S]2+ cluster + 2 S-Adenosyl-L-methionine + 2 Reduced [2Fe-2S] ferredoxin + 8 H+ <=> Dihydrolipoylprotein + [Fe-S] cluster scaffold protein + 2 Hydrogen sulfide + 4 Fe2+ + 2 L-Methionine + 2 5'-Deoxyadenosine + 2 Oxidized [2Fe-2S] ferredoxin (R12424, EC 2.8.1.8). Catalysed by lipoyl synthase: lipA.

[Further reactions]
Pyruvate + Thiamin diphosphate => 2-(alpha-Hydroxyethyl)thiamine diphosphate. Pyruvate + Thiamin diphosphate <=> 2-(alpha-Hydroxyethyl)thiamine diphosphate + CO2 (R00014, EC 1.2.4.1). Catalysed by pyruvate dehydrogenase E1 component: aceE (QAO71_04640).
2-(alpha-Hydroxyethyl)thiamine diphosphate + Enzyme N6-(lipoyl)lysine <=> [Dihydrolipoyllysine-residue acetyltransferase] S-acetyldihydrolipoyllysine + Thiamin diphosphate (R03270, EC 1.2.4.1). Catalysed by pyruvate dehydrogenase E1 component: aceE.
Enzyme N6-(dihydrolipoyl)lysine <=> Enzyme N6-(lipoyl)lysine. Enzyme N6-(dihydrolipoyl)lysine + NAD+ <=> Enzyme N6-(lipoyl)lysine + NADH + H+ (R07618, EC 1.8.1.4). Catalysed by dihydrolipoyl dehydrogenase: lpdA.
2-Oxoglutarate + Thiamin diphosphate => 3-Carboxy-1-hydroxypropyl-ThPP. 2-Oxoglutarate + Thiamin diphosphate <=> 3-Carboxy-1-hydroxypropyl-ThPP + CO2 (R00621, EC 1.2.4.2). Catalysed by 2-oxoglutarate dehydrogenase E1 component: QAO71_06475.
3-Carboxy-1-hydroxypropyl-ThPP + Enzyme N6-(lipoyl)lysine <=> [Dihydrolipoyllysine-residue succinyltransferase] S-succinyldihydrolipoyllysine + Thiamin diphosphate (R03316, EC 1.2.4.2). Catalysed by 2-oxoglutarate dehydrogenase E1 component: QAO71_06475.
Links Thiamin diphosphate + 3-Methyl-2-oxobutanoic acid and 2-Methyl-1-hydroxypropyl-ThPP. 3-Methyl-2-oxobutanoic acid + Thiamin diphosphate <=> 2-Methyl-1-hydroxypropyl-ThPP + CO2 (R07599, EC 1.2.4.4). Catalysed by 2-oxoisovalerate dehydrogenase E1 component subunit beta: QAO71_16045.
Links 2-Methyl-1-hydroxypropyl-ThPP + Enzyme N6-(lipoyl)lysine and Thiamin diphosphate + [Dihydrolipoyllysine-residue (2-methylpropanoyl)transferase] S-(2-methylpropanoyl)dihydrolipoyllysine. 2-Methyl-1-hydroxypropyl-ThPP + Enzyme N6-(lipoyl)lysine <=> [Dihydrolipoyllysine-residue (2-methylpropanoyl)transferase] S-(2-methylpropanoyl)dihydrolipoyllysine + Thiamin diphosphate (R07600, EC 1.2.4.4). Catalysed by 2-oxoisovalerate dehydrogenase E1 component subunit beta: QAO71_16045.
Links Thiamin diphosphate + 4-Methyl-2-oxopentanoate and 3-Methyl-1-hydroxybutyl-ThPP. 4-Methyl-2-oxopentanoate + Thiamin diphosphate <=> 3-Methyl-1-hydroxybutyl-ThPP + CO2 (R07601, EC 1.2.4.4). Catalysed by 2-oxoisovalerate dehydrogenase E1 component subunit beta: QAO71_16045.
Links 3-Methyl-1-hydroxybutyl-ThPP + Enzyme N6-(lipoyl)lysine and Thiamin diphosphate + [Dihydrolipoyllysine-residue (2-methylpropanoyl)transferase] S-(3-methylbutanoyl)dihydrolipoyllysine. 3-Methyl-1-hydroxybutyl-ThPP + Enzyme N6-(lipoyl)lysine <=> [Dihydrolipoyllysine-residue (2-methylpropanoyl)transferase] S-(3-methylbutanoyl)dihydrolipoyllysine + Thiamin diphosphate (R07602, EC 1.2.4.4). Catalysed by 2-oxoisovalerate dehydrogenase E1 component subunit beta: QAO71_16045.
Links Thiamin diphosphate + (S)-3-Methyl-2-oxopentanoic acid and 2-Methyl-1-hydroxybutyl-ThPP. (S)-3-Methyl-2-oxopentanoic acid + Thiamin diphosphate <=> 2-Methyl-1-hydroxybutyl-ThPP + CO2 (R07603, EC 1.2.4.4). Catalysed by 2-oxoisovalerate dehydrogenase E1 component subunit beta: QAO71_16045.
Links 2-Methyl-1-hydroxybutyl-ThPP + Enzyme N6-(lipoyl)lysine and Thiamin diphosphate + [Dihydrolipoyllysine-residue (2-methylpropanoyl)transferase] S-(2-methylbutanoyl)dihydrolipoyllysine. 2-Methyl-1-hydroxybutyl-ThPP + Enzyme N6-(lipoyl)lysine <=> [Dihydrolipoyllysine-residue (2-methylpropanoyl)transferase] S-(2-methylbutanoyl)dihydrolipoyllysine + Thiamin diphosphate (R07604, EC 1.2.4.4). Catalysed by 2-oxoisovalerate dehydrogenase E1 component subunit beta: QAO71_16045.
[Dihydrolipoyllysine-residue succinyltransferase] S-glutaryldihydrolipoyllysine => Enzyme N6-(dihydrolipoyl)lysine + Glutaryl-CoA. Glutaryl-CoA + Enzyme N6-(dihydrolipoyl)lysine <=> CoA + [Dihydrolipoyllysine-residue succinyltransferase] S-glutaryldihydrolipoyllysine (R02571, EC 2.3.1.61). Catalysed by 2-oxoglutarate dehydrogenase E2 component (dihydrolipoamide succinyltransferase): odhB (QAO71_06480).
[Dihydrolipoyllysine-residue succinyltransferase] S-succinyldihydrolipoyllysine => Succinyl-CoA + Enzyme N6-(dihydrolipoyl)lysine. Succinyl-CoA + Enzyme N6-(dihydrolipoyl)lysine <=> CoA + [Dihydrolipoyllysine-residue succinyltransferase] S-succinyldihydrolipoyllysine (R02570, EC 2.3.1.61). Catalysed by 2-oxoglutarate dehydrogenase E2 component (dihydrolipoamide succinyltransferase): odhB.
